Lysine degradation - Geobacillus zalihae
KEGG pathway gza00310
Organism: Geobacillus zalihae (Prokaryotes > Bacteria > Bacilli > Geobacillus)
Derived from the reference map by orthology, which does not show that the pathway is active here.
Class: Metabolism > Amino acid metabolism

[Reactions]
Crotonoyl-CoA => (S)-3-Hydroxybutanoyl-CoA. (S)-3-Hydroxybutanoyl-CoA <=> Crotonoyl-CoA + H2O (R03026, EC 4.2.1.17). Catalysed by enoyl-CoA hydratase: IC807_06180.
Acetoacetyl-CoA => Acetyl-CoA. 2 Acetyl-CoA <=> CoA + Acetoacetyl-CoA (R00238, EC 2.3.1.9). Catalysed by acetyl-CoA C-acetyltransferase: IC807_04355, IC807_13015.
[Dihydrolipoyllysine-residue succinyltransferase] S-glutaryldihydrolipoyllysine => Glutaryl-CoA. Glutaryl-CoA + Enzyme N6-(dihydrolipoyl)lysine <=> CoA + [Dihydrolipoyllysine-residue succinyltransferase] S-glutaryldihydrolipoyllysine (R02571, EC 2.3.1.61). Catalysed by 2-oxoglutarate dehydrogenase E2 component (dihydrolipoamide succinyltransferase): odhB (IC807_00790).
Enzyme N6-(dihydrolipoyl)lysine => Enzyme N6-(lipoyl)lysine. Enzyme N6-(dihydrolipoyl)lysine + NAD+ <=> Enzyme N6-(lipoyl)lysine + NADH + H+ (R07618, EC 1.8.1.4). Catalysed by dihydrolipoyl dehydrogenase: lpdA (IC807_00965), lpdA (IC807_02760), lpdA (IC807_08045).
D-Lysine <=> 6-Amino-2-oxohexanoate. D-Lysine + 2-Oxo acid <=> 6-Amino-2-oxohexanoate + D-Amino acid (R02851, EC 2.6.1.21). Catalysed by D-alanine transaminase: dat (IC807_16910).
4-Trimethylammoniobutanal => 4-Trimethylammoniobutanoate. 4-Trimethylammoniobutanal + NAD+ + H2O <=> 4-Trimethylammoniobutanoate + NADH + H+ (R03283, EC 1.2.1.3). Catalysed by aldehyde dehydrogenase (NAD+): IC807_03410, IC807_06170.
